Peptidoglycan biosynthesis in Mycolicibacterium holsaticum

Class: Cell wall biogenesis. Proteins placed by automatic annotation (unreviewed entries).

Member: D-alanine--D-alanine ligase (EC 6.3.2.4). Genes: ddl (BHQ17_16440, A0A1E3RQP1)
  2 D-alanine + ATP = D-alanyl-D-alanine + ADP + phosphate + H(+) [RHEA:11224]
Member: UDP-N-acetylmuramate dehydrogenase (EC 1.3.1.98). Genes: murB (BHQ17_23745, A0A1E3R5X0)
  UDP-N-acetyl-alpha-D-muramate + NADP(+) = UDP-N-acetyl-3-O-(1-carboxyvinyl)-alpha-D-glucosamine + NADPH + H(+) [RHEA:12248]
Member: glutamate racemase (EC 5.1.1.3). Genes: murI (BHQ17_13715, A0A1E3RTV9)
  L-glutamate = D-glutamate [RHEA:12813]
Member: UDP-N-acetylmuramoyl-L-alanine--D-glutamate ligase (EC 6.3.2.9). Genes: murD (BHQ17_17840, A0A1E3RHW7)
  UDP-N-acetyl-alpha-D-muramoyl-L-alanine + D-glutamate + ATP = UDP-N-acetyl-alpha-D-muramoyl-L-alanyl-D-glutamate + ADP + phosphate + H(+) [RHEA:16429]
Member: UDP-N-acetylmuramate--L-alanine ligase (EC 6.3.2.8). Genes: murC (BHQ17_26225, A0A1E3R4L9)
  UDP-N-acetyl-alpha-D-muramate + L-alanine + ATP = UDP-N-acetyl-alpha-D-muramoyl-L-alanine + ADP + phosphate + H(+) [RHEA:23372]
Member: UDP-N-acetylmuramoyl-L-alanyl-D-glutamate--2,6-diaminopimelate ligase (EC 6.3.2.13). Genes: murE (BHQ17_17855, A0A1E3RHW1)
  UDP-N-acetyl-alpha-D-muramoyl-L-alanyl-D-glutamate + meso-2,6-diaminopimelate + ATP = UDP-N-acetyl-alpha-D-muramoyl-L-alanyl-gamma-D-glutamyl-meso-2,6-diaminopimelate + ADP + phosphate + H(+) [RHEA:23676]
Member: peptidoglycan glycosyltransferase (EC 2.4.99.28). Genes: BHQ17_26235 (A0A1E3R449)
  [GlcNAc-(1->4)-Mur2Ac(oyl-L-Ala-gamma-D-Glu-L-Lys-D-Ala-D-Ala)](n)-di-trans,octa-cis-undecaprenyl diphosphate + beta-D-GlcNAc-(1->4)-Mur2Ac(oyl-L-Ala-gamma-D-Glu-L-Lys-D-Ala-D-Ala)-di-trans,octa-cis-undecaprenyl diphosphate = [GlcNAc-(1->4)-Mur2Ac(oyl-L-Ala-gamma-D-Glu-L-Lys-D-Ala-D-Ala)](n+1)-di-trans,octa-cis-undecaprenyl diphosphate + di-trans,octa-cis-undecaprenyl diphosphate + H(+) [RHEA:23708]
Member: UDP-N-acetylmuramoyl-tripeptide--D-alanyl-D-alanine ligase (EC 6.3.2.10). Genes: murF (BHQ17_17850, A0A1E3RJ11)
  D-alanyl-D-alanine + UDP-N-acetyl-alpha-D-muramoyl-L-alanyl-gamma-D-glutamyl-meso-2,6-diaminopimelate + ATP = UDP-N-acetyl-alpha-D-muramoyl-L-alanyl-gamma-D-glutamyl-meso-2,6-diaminopimeloyl-D-alanyl-D-alanine + ADP + phosphate + H(+) [RHEA:28374]
Member: phospho-N-acetylmuramoyl-pentapeptide-transferase (EC 2.7.8.13). Genes: mraY (BHQ17_17845, A0A1E3RHV7)
  UDP-N-acetyl-alpha-D-muramoyl-L-alanyl-gamma-D-glutamyl-meso-2,6-diaminopimeloyl-D-alanyl-D-alanine + di-trans,octa-cis-undecaprenyl phosphate = di-trans,octa-cis-undecaprenyl diphospho-N-acetyl-alpha-D-muramoyl-L-alanyl-D-glutamyl-meso-2,6-diaminopimeloyl-D-alanyl-D-alanine + UMP [RHEA:28386]
Member: undecaprenyldiphospho-muramoylpentapeptide beta-N-acetylglucosaminyltransferase (EC 2.4.1.227). Genes: murG (BHQ17_26230, A0A1E3R5Q2)
  di-trans,octa-cis-undecaprenyl diphospho-N-acetyl-alpha-D-muramoyl-L-alanyl-D-glutamyl-meso-2,6-diaminopimeloyl-D-alanyl-D-alanine + UDP-N-acetyl-alpha-D-glucosamine = di-trans,octa-cis-undecaprenyl diphospho-[N-acetyl-alpha-D-glucosaminyl-(1->4)]-N-acetyl-alpha-D-muramoyl-L-alanyl-D-glutamyl-meso-2,6-diaminopimeloyl-D-alanyl-D-alanine + UDP + H(+) [RHEA:31227]
Member: lipid II isoglutaminyl synthase (glutamine-hydrolyzing) (EC 6.3.5.13); glutaminase (EC 3.5.1.2). Genes: gatD (BHQ17_09505, A0A1E3RWP5)
  beta-D-GlcNAc-(1->4)-Mur2Ac(oyl-L-Ala-gamma-D-Glu-L-Lys-D-Ala-D-Ala)-di-trans,octa-cis-undecaprenyl diphosphate + L-glutamine + ATP + H2O = beta-D-GlcNAc-(1->4)-Mur2Ac(oyl-L-Ala-D-isoglutaminyl-L-Lys-D-Ala-D-Ala)-di-trans,octa-cis-undecaprenyl diphosphate + L-glutamate + ADP + phosphate + H(+) [RHEA:57928]
  L-glutamine + H2O = L-glutamate + NH4(+) [RHEA:15889]
Member: lipid II isoglutaminyl synthase (glutamine-hydrolyzing) (EC 6.3.5.13). Genes: murT (BHQ17_09500, A0A1E3RY26)
  beta-D-GlcNAc-(1->4)-Mur2Ac(oyl-L-Ala-gamma-D-Glu-L-Lys-D-Ala-D-Ala)-di-trans,octa-cis-undecaprenyl diphosphate + L-glutamine + ATP + H2O = beta-D-GlcNAc-(1->4)-Mur2Ac(oyl-L-Ala-D-isoglutaminyl-L-Lys-D-Ala-D-Ala)-di-trans,octa-cis-undecaprenyl diphosphate + L-glutamate + ADP + phosphate + H(+) [RHEA:57928]
  beta-D-GlcNAc-(1->4)-Mur2Ac(oyl-L-Ala-gamma-D-Glu-L-Lys-D-Ala-D-Ala)-di-trans,octa-cis-undecaprenyl diphosphate + ATP = beta-D-GlcNAc-(1->4)-Mur2Ac(oyl-L-Ala-gamma-D-O-P-Glu-L-Lys-D-Ala-D-Ala)-di-trans,octa-cis-undecaprenyl diphosphate + ADP [RHEA:59488]
  beta-D-GlcNAc-(1->4)-Mur2Ac(oyl-L-Ala-gamma-D-O-P-Glu-L-Lys-D-Ala-D-Ala)-di-trans,octa-cis-undecaprenyl diphosphate + NH4(+) = beta-D-GlcNAc-(1->4)-Mur2Ac(oyl-L-Ala-D-isoglutaminyl-L-Lys-D-Ala-D-Ala)-di-trans,octa-cis-undecaprenyl diphosphate + phosphate + H(+) [RHEA:57932]
Other members. Genes: BHQ17_23740 (A0A1E3R662), BHQ17_21705 (A0A1E3R833), BHQ17_17295 (A0A1E3RMF4), BHQ17_15935 (A0A1E3RS85), BHQ17_02970 (A0A1E3S1E3)
